Organism: Schrenkiella parvula
Source: MapMan bin assignment (PLAZA 5.0)

Genes assigned to this bin (1):
- Sp5g32810

MapMan bin: RNA processing > pre-mRNA splicing > U12-type-intron-specific minor spliceosome > U11 small nuclear ribonucleoprotein particle (snRNP) > protein factor (U11-59K)
Identifier: 16.2.4.1.3
Parent bin: RNA processing > pre-mRNA splicing > U12-type-intron-specific minor spliceosome > U11 small nuclear ribonucleoprotein particle (snRNP)
